Carbohydrate-active enzymes of one genome, by CAZy family (locus or protein name [GenBank protein]).
Glycoside Hydrolases (GH) in 23 proteins; GlycosylTransferases (GT) in 39 proteins; Carbohydrate Esterases (CE) in 2 proteins; Carbohydrate-Binding Modules (CBM) in 7 proteins

GH2 (1): ABXS69_00010 [XCP82364.1]
GH3 (1): ABXS69_02040 [XCP82713.1]
GH13 (6): ABXS69_00100 [XCP82377.1]; ABXS69_00065 [XCP82372.1]; ABXS69_08700 [XCP82034.1]; ABXS69_06575 (TreY) [XCP81690.1]; ABXS69_01270 [XCP82578.1]; ABXS69_04185 (TreS) [XCP83313.1]
GH15 (1): ABXS69_10165 [XCP82288.1]
GH16 (1): ABXS69_02540 [XCP82796.1]
GH32 (1): ABXS69_08155 [XCP81943.1]
GH33 (2): ABXS69_01800 [XCP82672.1]; ABXS69_03715 [XCP83005.1]
GH36 (2): ABXS69_02545 [XCP82797.1]; ABXS69_07635 [XCP81863.1]
GH77 (1): ABXS69_08640 (MalQ) [XCP82024.1]
GHnc (1): ABXS69_09955 [XCP82253.1]
GT2 (14): ABXS69_00795 [XCP82495.1]; ABXS69_02615 [XCP82810.1]; ABXS69_09830 [XCP82230.1]; ABXS69_05060 [XCP83228.1]; ABXS69_02785 [XCP82842.1]; ABXS69_06125 [XCP81617.1]; ABXS69_02765 [XCP82838.1]; ABXS69_02605 [XCP83299.1]; ABXS69_05810 [XCP81570.1]; ABXS69_08265 [XCP81960.1]; ABXS69_02830 [XCP82850.1]; ABXS69_02750 [XCP82835.1]; ABXS69_09835 [XCP82231.1]; ABXS69_09840 [XCP82232.1]
GT4 (13): ABXS69_08260 [XCP81959.1]; ABXS69_02775 [XCP82840.1]; ABXS69_08255 [XCP81958.1]; ABXS69_08050 [XCP81926.1]; ABXS69_02635 [XCP82814.1]; ABXS69_06970 [XCP81749.1]; ABXS69_09865 [XCP82236.1]; ABXS69_06525 [XCP81682.1]; ABXS69_07500 [XCP81839.1]; ABXS69_02190 (PelF) [XCP82737.1]; ABXS69_02650 [XCP82817.1]; ABXS69_08045 [XCP81925.1]; ABXS69_05385 (GlgA) [XCP83333.1]
GT28 (1): ABXS69_04965 [XCP83215.1]
GT35 (1): ABXS69_04165 [XCP83086.1]
GT39 (1): ABXS69_09985 [XCP82259.1]
GT51 (2): ABXS69_00305 [XCP82411.1]; ABXS69_01355 [XCP82592.1]
GT87 (1): ABXS69_01680 [XCP82650.1]
GT119 (2): ABXS69_04960 [XCP83214.1]; ABXS69_00635 [XCP82466.1]
GTnc (4): ABXS69_02670 [XCP82820.1]; ABXS69_08070 [XCP83367.1]; ABXS69_02655 [XCP82818.1]; ABXS69_08110 [XCP81935.1]
CE4 (1): ABXS69_07700 [XCP81875.1]
CE9 (1): ABXS69_03795 [XCP83017.1]
CBM48+GH13 (6): ABXS69_04170 (GlgB) [XCP83087.1]; ABXS69_04205 (GlgX) [XCP83092.1]; ABXS69_00890 (PulA) [XCP82511.1]; ABXS69_01940 [XCP82697.1]; ABXS69_06580 (TreZ) [XCP81691.1]; ABXS69_06570 (GlgX) [XCP81689.1]
CBM50 (1): ABXS69_02920 [XCP82868.1]

Name of this entry: Actinomyces timonensis AR004.